Organism: Pseudodonghicola xiamenensis. Proteins placed by automatic annotation (unreviewed entries).

Sub-pathway: UDP-alpha-D-glucuronate from UDP-alpha-D-glucose
Step 1 of 1: UDP-glucose 6-dehydrogenase (EC 1.1.1.22). Genes: GCM10010961_32660 (A0A8J3HB72)
  UDP-alpha-D-glucose + 2 NAD(+) + H2O = UDP-alpha-D-glucuronate + 2 NADH + 3 H(+) [RHEA:23596]

Pathway: UDP-alpha-D-glucuronate biosynthesis (nucleotide-sugar biosynthesis) in Pseudodonghicola xiamenensis.
